L-methionine biosynthesis via de novo pathway in Litorivicinus lipolyticus

Class: Amino-acid biosynthesis. Proteins placed by automatic annotation (unreviewed entries).

Sub-pathway: L-homoserine from L-aspartate
Step 1 of 3: aspartate kinase (EC 2.7.2.4). Genes: GH975_08875 (A0A5Q2QBK7)
  L-aspartate + ATP = 4-phospho-L-aspartate + ADP [RHEA:23776]
Step 2 of 3: aspartate-semialdehyde dehydrogenase (EC 1.2.1.11). Genes: asd (GH975_03775, A0A5Q2Q9U2)
  L-aspartate 4-semialdehyde + phosphate + NADP(+) = 4-phospho-L-aspartate + NADPH + H(+) [RHEA:24284]
Step 3 of 3: homoserine dehydrogenase (EC 1.1.1.3). Genes: GH975_09460 (A0A5Q2QEJ8)
  L-homoserine + NAD(+) = L-aspartate 4-semialdehyde + NADH + H(+) [RHEA:15757]

Sub-pathway: O-succinyl-L-homoserine from L-homoserine
Step 1 of 1: homoserine O-succinyltransferase (EC 2.3.1.46). Genes: metXS (GH975_01100, A0A5Q2QBN3)
  L-homoserine + succinyl-CoA = O-succinyl-L-homoserine + CoA [RHEA:22008]

Sub-pathway: L-homocysteine from O-succinyl-L-homoserine
Step 1 of 1. Genes: metZ (GH975_03835, A0A5Q2QCK4)
  O-succinyl-L-homoserine + hydrogen sulfide = L-homocysteine + succinate [RHEA:27826]

Sub-pathway: L-methionine from L-homocysteine (MetH route)
Step 1 of 1: methionine synthase (EC 2.1.1.13). Genes: metH (GH975_08895, A0A5Q2QF97)
  (6S)-5-methyl-5,6,7,8-tetrahydrofolate + L-homocysteine = (6S)-5,6,7,8-tetrahydrofolate + L-methionine [RHEA:11172]
